Reactions with no subsystem in Lelliottia amnigena (part 3 of 5)
Subsystem of Lelliottia_amnigena_S37_bc37_testmultiplegenomes (TheMEMOLab/SalmonMicrobialGenomeAtlas_SMGA), a genome-scale metabolic model of Lelliottia amnigena. It holds 379 reactions and 460 genes.

147. Gly Leu aminopeptidase (R_rxn12845), EC 3.4.11.2
   H2O + Glycylleucine <=> Glycine + L-Leucine  (cytosol)
   Genes: (Lelliottia_amnigena_S37_bc37__testmultiplegenomes.RAST.CDS.600 or Lelliottia_amnigena_S37_bc37__testmultiplegenomes.RAST.CDS.6656) or (Lelliottia_amnigena_S37_bc37__testmultiplegenomes.RAST.CDS.6422 or Lelliottia_amnigena_S37_bc37__testmultiplegenomes.RAST.CDS.6423 or Lelliottia_amnigena_S37_bc37__testmultiplegenomes.RAST.CDS.6421) or (Lelliottia_amnigena_S37_bc37__testmultiplegenomes.RAST.CDS.6594 or Lelliottia_amnigena_S37_bc37__testmultiplegenomes.RAST.CDS.6593 or Lelliottia_amnigena_S37_bc37__testmultiplegenomes.RAST.CDS.6592) or (Lelliottia_amnigena_S37_bc37__testmultiplegenomes.RAST.CDS.2547 or Lelliottia_amnigena_S37_bc37__testmultiplegenomes.RAST.CDS.5229 or Lelliottia_amnigena_S37_bc37__testmultiplegenomes.RAST.CDS.2548 or Lelliottia_amnigena_S37_bc37__testmultiplegenomes.RAST.CDS.5230 or Lelliottia_amnigena_S37_bc37__testmultiplegenomes.RAST.CDS.5227 or Lelliottia_amnigena_S37_bc37__testmultiplegenomes.RAST.CDS.5228 or Lelliottia_amnigena_S37_bc37__testmultiplegenomes.RAST.CDS.2549 or Lelliottia_amnigena_S37_bc37__testmultiplegenomes.RAST.CDS.5226) or (Lelliottia_amnigena_S37_bc37__testmultiplegenomes.RAST.CDS.6421 or Lelliottia_amnigena_S37_bc37__testmultiplegenomes.RAST.CDS.6423 or Lelliottia_amnigena_S37_bc37__testmultiplegenomes.RAST.CDS.6422) or Lelliottia_amnigena_S37_bc37__testmultiplegenomes.RAST.CDS.5320

148. Gly Phe aminopeptidase (R_rxn12846), EC 3.4.11.2
   H2O + Glycylphenylalanine <=> Glycine + L-Phenylalanine  (cytosol)
   Genes: (Lelliottia_amnigena_S37_bc37__testmultiplegenomes.RAST.CDS.600 or Lelliottia_amnigena_S37_bc37__testmultiplegenomes.RAST.CDS.6656) or (Lelliottia_amnigena_S37_bc37__testmultiplegenomes.RAST.CDS.6423 or Lelliottia_amnigena_S37_bc37__testmultiplegenomes.RAST.CDS.6422 or Lelliottia_amnigena_S37_bc37__testmultiplegenomes.RAST.CDS.6421) or (Lelliottia_amnigena_S37_bc37__testmultiplegenomes.RAST.CDS.6593 or Lelliottia_amnigena_S37_bc37__testmultiplegenomes.RAST.CDS.6594 or Lelliottia_amnigena_S37_bc37__testmultiplegenomes.RAST.CDS.6592) or (Lelliottia_amnigena_S37_bc37__testmultiplegenomes.RAST.CDS.5229 or Lelliottia_amnigena_S37_bc37__testmultiplegenomes.RAST.CDS.2547 or Lelliottia_amnigena_S37_bc37__testmultiplegenomes.RAST.CDS.5230 or Lelliottia_amnigena_S37_bc37__testmultiplegenomes.RAST.CDS.5227 or Lelliottia_amnigena_S37_bc37__testmultiplegenomes.RAST.CDS.2548 or Lelliottia_amnigena_S37_bc37__testmultiplegenomes.RAST.CDS.2549 or Lelliottia_amnigena_S37_bc37__testmultiplegenomes.RAST.CDS.5228 or Lelliottia_amnigena_S37_bc37__testmultiplegenomes.RAST.CDS.5226) or (Lelliottia_amnigena_S37_bc37__testmultiplegenomes.RAST.CDS.6422 or Lelliottia_amnigena_S37_bc37__testmultiplegenomes.RAST.CDS.6423 or Lelliottia_amnigena_S37_bc37__testmultiplegenomes.RAST.CDS.6421) or Lelliottia_amnigena_S37_bc37__testmultiplegenomes.RAST.CDS.5320

149. Gly Try aminopeptidase (R_rxn12847), EC 3.4.11.2
   H2O + glytyr <=> Glycine + L-Tyrosine  (cytosol)
   Genes: (Lelliottia_amnigena_S37_bc37__testmultiplegenomes.RAST.CDS.6656 or Lelliottia_amnigena_S37_bc37__testmultiplegenomes.RAST.CDS.600) or (Lelliottia_amnigena_S37_bc37__testmultiplegenomes.RAST.CDS.6423 or Lelliottia_amnigena_S37_bc37__testmultiplegenomes.RAST.CDS.6422 or Lelliottia_amnigena_S37_bc37__testmultiplegenomes.RAST.CDS.6421) or (Lelliottia_amnigena_S37_bc37__testmultiplegenomes.RAST.CDS.6594 or Lelliottia_amnigena_S37_bc37__testmultiplegenomes.RAST.CDS.6593 or Lelliottia_amnigena_S37_bc37__testmultiplegenomes.RAST.CDS.6592) or (Lelliottia_amnigena_S37_bc37__testmultiplegenomes.RAST.CDS.5226 or Lelliottia_amnigena_S37_bc37__testmultiplegenomes.RAST.CDS.5228 or Lelliottia_amnigena_S37_bc37__testmultiplegenomes.RAST.CDS.2549 or Lelliottia_amnigena_S37_bc37__testmultiplegenomes.RAST.CDS.2548 or Lelliottia_amnigena_S37_bc37__testmultiplegenomes.RAST.CDS.5227 or Lelliottia_amnigena_S37_bc37__testmultiplegenomes.RAST.CDS.5230 or Lelliottia_amnigena_S37_bc37__testmultiplegenomes.RAST.CDS.2547 or Lelliottia_amnigena_S37_bc37__testmultiplegenomes.RAST.CDS.5229) or (Lelliottia_amnigena_S37_bc37__testmultiplegenomes.RAST.CDS.6421 or Lelliottia_amnigena_S37_bc37__testmultiplegenomes.RAST.CDS.6423 or Lelliottia_amnigena_S37_bc37__testmultiplegenomes.RAST.CDS.6422) or Lelliottia_amnigena_S37_bc37__testmultiplegenomes.RAST.CDS.5320

150. L methionine thioredoxin disulfide S oxidoreductase L methionine R S oxide forming (R_rxn07439), EC 1.8.4.14
   H2O + L-Methionine + Oxidized thioredoxin <=> Reduced thioredoxin + L-methionine-R-sulfoxide  (cytosol)
   Genes: Lelliottia_amnigena_S37_bc37__testmultiplegenomes.RAST.CDS.4350

151. AMP sulfite thioredoxin disulfide oxidoreductaseadenosine 5 phosphosulfate forming (R_rxn05256), EC 1.8.4.10
   Adenosine 5'-phosphosulfate + Reduced thioredoxin => H+ + AMP + Sulfite + Oxidized thioredoxin  (cytosol)
   Genes: Lelliottia_amnigena_S37_bc37__testmultiplegenomes.RAST.CDS.5696 or Lelliottia_amnigena_S37_bc37__testmultiplegenomes.RAST.CDS.5697

152. phosphoadenylyl sulfate reductase glutaredoxin (R_rxn09069), EC 1.8.4.8
   3'-Phosphoadenylyl sulfate + grxr <=> H+ + Adenosine 3',5'-bisphosphate + Sulfite + grxo  (cytosol)
   Genes: Lelliottia_amnigena_S37_bc37__testmultiplegenomes.RAST.CDS.1489 or (Lelliottia_amnigena_S37_bc37__testmultiplegenomes.RAST.CDS.6756 or Lelliottia_amnigena_S37_bc37__testmultiplegenomes.RAST.CDS.6757) or Lelliottia_amnigena_S37_bc37__testmultiplegenomes.RAST.CDS.6467

153. ribonucleoside diphosphate reductase ADP glutaredoxin (R_rxn09231)
   ADP + grxr <=> H2O + DADP + grxo  (cytosol)
   Genes: (Lelliottia_amnigena_S37_bc37__testmultiplegenomes.RAST.CDS.6757 or Lelliottia_amnigena_S37_bc37__testmultiplegenomes.RAST.CDS.6756) or Lelliottia_amnigena_S37_bc37__testmultiplegenomes.RAST.CDS.6467

154. Guanylate kinase (R_rxn09562)
   H+ + GMP + DATP <=> GDP + DADP  (cytosol)
   Genes: Lelliottia_amnigena_S37_bc37__testmultiplegenomes.RAST.CDS.1530

155. ribonucleoside diphosphate reductase GDP glutaredoxin (R_rxn09232)
   GDP + grxr <=> H2O + DGDP + grxo  (cytosol)
   Genes: Lelliottia_amnigena_S37_bc37__testmultiplegenomes.RAST.CDS.1489

156. ribonucleoside diphosphate reductase CDP glutaredoxin (R_rxn09233)
   CDP + grxr <=> H2O + DCDP + grxo  (cytosol)
   Genes: Lelliottia_amnigena_S37_bc37__testmultiplegenomes.RAST.CDS.6467 or (Lelliottia_amnigena_S37_bc37__testmultiplegenomes.RAST.CDS.6757 or Lelliottia_amnigena_S37_bc37__testmultiplegenomes.RAST.CDS.6756)

157. ribonucleoside diphosphate reductase UDP glutaredoxin (R_rxn09234)
   UDP + grxr <=> H2O + DUDP + grxo  (cytosol)
   Genes: (Lelliottia_amnigena_S37_bc37__testmultiplegenomes.RAST.CDS.6756 or Lelliottia_amnigena_S37_bc37__testmultiplegenomes.RAST.CDS.6757) or Lelliottia_amnigena_S37_bc37__testmultiplegenomes.RAST.CDS.1489 or Lelliottia_amnigena_S37_bc37__testmultiplegenomes.RAST.CDS.6467

158. Adenosine 3 5 bisphosphate 3 phosphohydrolase (R_rxn00137), EC 3.1.3.7
   H2O + Adenosine 3',5'-bisphosphate => Phosphate + AMP  (cytosol)
   Genes: Lelliottia_amnigena_S37_bc37__testmultiplegenomes.RAST.CDS.1100

159. peptide methionine thioredoxin disulfide S oxidoreductase (R_rxn07438), EC 1.8.4.12
   H2O + Oxidized thioredoxin + peptmet_L <=> Reduced thioredoxin + peptmetox_L  (cytosol)
   Genes: Lelliottia_amnigena_S37_bc37__testmultiplegenomes.RAST.CDS.2876 or Lelliottia_amnigena_S37_bc37__testmultiplegenomes.RAST.CDS.2877

160. O3 acetyl L serine thiosulfate 2 amino 2 carboxyethyltransferase reducing L cysteine forming (R_rxn05733), EC 2.5.1.47, 2.5.1.49
   O-Acetyl-L-serine + Thiosulfate + Reduced thioredoxin => H+ + Acetate + L-Cysteine + Sulfite + Oxidized thioredoxin  (cytosol)
   Genes: Lelliottia_amnigena_S37_bc37__testmultiplegenomes.RAST.CDS.5163 or Lelliottia_amnigena_S37_bc37__testmultiplegenomes.RAST.CDS.5164

161. L methionine S oxide reductase (R_rxn08918), EC 1.8.4.5
   Reduced thioredoxin + L-Methionine Sulfoxide <=> H2O + L-Methionine + Oxidized thioredoxin  (cytosol)
   Genes: Lelliottia_amnigena_S37_bc37__testmultiplegenomes.RAST.CDS.1423 or Lelliottia_amnigena_S37_bc37__testmultiplegenomes.RAST.CDS.1424

162. hydrogen peroxide reductase thioredoxin (R_rxn09296), EC 1.11.1.-
   Hydrogen peroxide + Reduced thioredoxin => 2 H2O + Oxidized thioredoxin  (cytosol)
   Genes: Lelliottia_amnigena_S37_bc37__testmultiplegenomes.RAST.CDS.5213

163. fumarate reductase (R_rxn08527), EC 1.3.99.1
   Fumarate + Menaquinol 8 <=> Succinate + Menaquinone 8  (cytosol)
   Genes: Lelliottia_amnigena_S37_bc37__testmultiplegenomes.RAST.CDS.1168 and Lelliottia_amnigena_S37_bc37__testmultiplegenomes.RAST.CDS.1169 and Lelliottia_amnigena_S37_bc37__testmultiplegenomes.RAST.CDS.6259 and Lelliottia_amnigena_S37_bc37__testmultiplegenomes.RAST.CDS.6258

164. dihydroorotic acid menaquinone 8 (R_rxn08336), EC 1.3.3.1
   dhor_S + Menaquinone 8 => Orotate + Menaquinol 8  (cytosol)
   Genes: Lelliottia_amnigena_S37_bc37__testmultiplegenomes.RAST.CDS.6605 or Lelliottia_amnigena_S37_bc37__testmultiplegenomes.RAST.CDS.6606

165. L Lactate dehydrogenase menaquinone (R_rxn08793), EC 1.1.2.3
   L-Lactate + Menaquinone 8 => Pyruvate + Menaquinol 8  (cytosol)
   Genes: (Lelliottia_amnigena_S37_bc37__testmultiplegenomes.RAST.CDS.3572 or Lelliottia_amnigena_S37_bc37__testmultiplegenomes.RAST.CDS.3573) or Lelliottia_amnigena_S37_bc37__testmultiplegenomes.RAST.CDS.1483

166. CTP pyruvate 2 O phosphotransferase (R_rxn00411), EC 2.7.1.40
   Pyruvate + CTP => H+ + Phosphoenolpyruvate + CDP  (cytosol)
   Genes: Lelliottia_amnigena_S37_bc37__testmultiplegenomes.RAST.CDS.4380 or Lelliottia_amnigena_S37_bc37__testmultiplegenomes.RAST.CDS.3052 or Lelliottia_amnigena_S37_bc37__testmultiplegenomes.RAST.CDS.4379

167. UTP pyruvate 2 O phosphotransferase (R_rxn00460), EC 2.7.1.40
   Pyruvate + UTP => H+ + UDP + Phosphoenolpyruvate  (cytosol)
   Genes: Lelliottia_amnigena_S37_bc37__testmultiplegenomes.RAST.CDS.4379 or Lelliottia_amnigena_S37_bc37__testmultiplegenomes.RAST.CDS.3052 or Lelliottia_amnigena_S37_bc37__testmultiplegenomes.RAST.CDS.4380

168. Malate dehydrogenase menaquinone 8 as acceptor (R_rxn08901), EC 1.1.99.16
   L-Malate + Menaquinone 8 => Oxaloacetate + Menaquinol 8  (cytosol)
   Genes: Lelliottia_amnigena_S37_bc37__testmultiplegenomes.RAST.CDS.4986

169. NADH dehydrogenase menaquinone 8 0 protons (R_rxn08971), EC 1.6.5.3
   H+ + NADH + Menaquinone 8 => NAD+ + Menaquinol 8  (cytosol)
   Genes: Lelliottia_amnigena_S37_bc37__testmultiplegenomes.RAST.CDS.3766

170. protoporphyrinogen oxidase anaerobic (R_rxn09180), EC 1.3.3.4
   3 Fumarate + Protoporphyrinogen IX <=> Protoporphyrin + 3 Succinate  (cytosol)
   Genes: Lelliottia_amnigena_S37_bc37__testmultiplegenomes.RAST.CDS.2023

171. Glycerophosphodiester phosphodiesterase Glycerophosphoserine (R_rxn08668), EC 3.1.4.46
   H2O + Glycerophosphoserine <=> H+ + L-Serine + Glycerol 3-phosphate  (cytosol)
   Genes: Lelliottia_amnigena_S37_bc37__testmultiplegenomes.RAST.CDS.2208

172. Lysophospholipase L1 2 acylglycerophosphotidate n C14 0 periplasm (R_rxn08797), EC 3.1.1.5
   H2O + 1-tetradecanoyl-sn-glycerol 3-phosphate <=> H+ + Glycerol 3-phosphate + Tetradecanoate (n-C14:0)  (cytosol)
   Genes: Lelliottia_amnigena_S37_bc37__testmultiplegenomes.RAST.CDS.1970 or Lelliottia_amnigena_S37_bc37__testmultiplegenomes.RAST.CDS.1969 or Lelliottia_amnigena_S37_bc37__testmultiplegenomes.RAST.CDS.1968

173. Lysophospholipase L2 2 acylglycerophosphotidate n C14 0 (R_rxn08818), EC 3.1.1.5
   H2O + 2-tetradecanoyl-sn-glycerol 3-phosphate <=> 2 H+ + Glycerol 3-phosphate + Tetradecanoate (n-C14:0)  (cytosol)
   Genes: Lelliottia_amnigena_S37_bc37__testmultiplegenomes.RAST.CDS.1968 or Lelliottia_amnigena_S37_bc37__testmultiplegenomes.RAST.CDS.1970 or Lelliottia_amnigena_S37_bc37__testmultiplegenomes.RAST.CDS.1969

174. Lysophospholipase L2 2 acylglycerophosphotidate n C16 0 (R_rxn08820), EC 3.1.1.5
   H2O + 2-hexadecanoyl-sn-glycerol 3-phosphate <=> 2 H+ + Glycerol 3-phosphate + Hexadecanoate (n-C16:0)  (cytosol)
   Genes: Lelliottia_amnigena_S37_bc37__testmultiplegenomes.RAST.CDS.1970 or Lelliottia_amnigena_S37_bc37__testmultiplegenomes.RAST.CDS.1969 or Lelliottia_amnigena_S37_bc37__testmultiplegenomes.RAST.CDS.1968

175. Lysophospholipase L2 2 acylglycerophosphotidate n C16 1 (R_rxn08821), EC 3.1.1.5
   H2O + 2-hexadec-9-enoyl-sn-glycerol 3-phosphate <=> 2 H+ + Glycerol 3-phosphate + Hexadecenoate (n-C16:1)  (cytosol)
   Genes: Lelliottia_amnigena_S37_bc37__testmultiplegenomes.RAST.CDS.1968 or Lelliottia_amnigena_S37_bc37__testmultiplegenomes.RAST.CDS.1970 or Lelliottia_amnigena_S37_bc37__testmultiplegenomes.RAST.CDS.1969

176. Lysophospholipase L2 2 acylglycerophosphotidate n C18 0 (R_rxn08822), EC 3.1.1.5
   H2O + 2-octadecanoyl-sn-glycerol 3-phosphate <=> 2 H+ + Glycerol 3-phosphate + Octadecanoate (n-C18:0)  (cytosol)
   Genes: Lelliottia_amnigena_S37_bc37__testmultiplegenomes.RAST.CDS.1969 or Lelliottia_amnigena_S37_bc37__testmultiplegenomes.RAST.CDS.1970 or Lelliottia_amnigena_S37_bc37__testmultiplegenomes.RAST.CDS.1968

177. Lysophospholipase L2 2 acylglycerophosphotidate n C18 1 (R_rxn08823), EC 3.1.1.5
   H2O + 2-octadec-11-enoyl-sn-glycerol 3-phosphate <=> 2 H+ + Glycerol 3-phosphate + Octadecenoate (n-C18:1)  (cytosol)
   Genes: Lelliottia_amnigena_S37_bc37__testmultiplegenomes.RAST.CDS.1970 or Lelliottia_amnigena_S37_bc37__testmultiplegenomes.RAST.CDS.1969 or Lelliottia_amnigena_S37_bc37__testmultiplegenomes.RAST.CDS.1968

178. Phosphatidylglycerol synthase n C12 0 (R_rxn09108), EC 2.7.8.5
   Glycerol 3-phosphate + CDP-1,2-didodecanoylglycerol <=> CMP + Phosphatidylglycerophosphate (didodecanoyl, n-C12:0)  (cytosol)
   Genes: Lelliottia_amnigena_S37_bc37__testmultiplegenomes.RAST.CDS.4495 or Lelliottia_amnigena_S37_bc37__testmultiplegenomes.RAST.CDS.4494

179. phosphatidylglycerol phosphate phosphatase periplasm n C14 0 (R_rxn09101), EC 3.1.3.27
   H2O + Phosphatidylglycerophosphate (didodecanoyl, n-C12:0) => H+ + Phosphate + Phosphatidylglycerol (didodecanoyl, n-C12:0)  (cytosol)
   Genes: Lelliottia_amnigena_S37_bc37__testmultiplegenomes.RAST.CDS.4029

180. Phosphatidylglycerol synthase n C14 0 (R_rxn09109), EC 2.7.8.5
   Glycerol 3-phosphate + CDP-1,2-ditetradecanoylglycerol <=> CMP + Phosphatidylglycerophosphate (ditetradecanoyl, n-C14:0)  (cytosol)
   Genes: Lelliottia_amnigena_S37_bc37__testmultiplegenomes.RAST.CDS.4494 or Lelliottia_amnigena_S37_bc37__testmultiplegenomes.RAST.CDS.4495

181. phosphatidylglycerol phosphate phosphatase periplasm n C14 0 (R_rxn09102), EC 3.1.3.27
   H2O + Phosphatidylglycerophosphate (ditetradecanoyl, n-C14:0) => H+ + Phosphate + Phosphatidylglycerol (ditetradecanoyl, n-C14:0)  (cytosol)
   Genes: Lelliottia_amnigena_S37_bc37__testmultiplegenomes.RAST.CDS.4029

182. Phosphatidylglycerol synthase n C14 1 (R_rxn09110), EC 2.7.8.5
   Glycerol 3-phosphate + CDP-1,2-ditetradec-7-enoylglycerol <=> CMP + Phosphatidylglycerophosphate (ditetradec-7-enoyl, n-C14:1)  (cytosol)
   Genes: Lelliottia_amnigena_S37_bc37__testmultiplegenomes.RAST.CDS.4494 or Lelliottia_amnigena_S37_bc37__testmultiplegenomes.RAST.CDS.4495

183. phosphatidylglycerol phosphate phosphatase periplasm n C14 1 (R_rxn09103), EC 3.1.3.27
   H2O + Phosphatidylglycerophosphate (ditetradec-7-enoyl, n-C14:1) => H+ + Phosphate + Phosphatidylglycerol (ditetradec-7-enoyl, n-C14:1)  (cytosol)
   Genes: Lelliottia_amnigena_S37_bc37__testmultiplegenomes.RAST.CDS.4029

184. Phosphatidylglycerol synthase n C16 0 (R_rxn09111), EC 2.7.8.5
   Glycerol 3-phosphate + CDP-1,2-dihexadecanoylglycerol <=> CMP + Phosphatidylglycerophosphate (dihexadecanoyl, n-C16:0)  (cytosol)
   Genes: Lelliottia_amnigena_S37_bc37__testmultiplegenomes.RAST.CDS.4494 or Lelliottia_amnigena_S37_bc37__testmultiplegenomes.RAST.CDS.4495

185. phosphatidylglycerol phosphate phosphatase periplasm n C16 0 (R_rxn09104), EC 3.1.3.27
   H2O + Phosphatidylglycerophosphate (dihexadecanoyl, n-C16:0) => H+ + Phosphate + Phosphatidylglycerol (dihexadecanoyl, n-C16:0)  (cytosol)
   Genes: Lelliottia_amnigena_S37_bc37__testmultiplegenomes.RAST.CDS.4029

186. apolipoprotein N acyltransferase phosphatidylglycerol periplasm (R_rxn08120)
   Phosphatidylglycerol (dihexadecanoyl, n-C16:0) + alipp <=> H+ + 2-Acyl-sn-glycero-3-phosphoglycerol (n-C16:0) + lipp  (cytosol)
   Genes: Lelliottia_amnigena_S37_bc37__testmultiplegenomes.RAST.CDS.6193

187. 2 acyl glycerophospho glycerol acyltransferase n C16 0 (R_rxn07963), EC 2.3.1.40
   ATP + Hexadecanoate (n-C16:0) + 2-Acyl-sn-glycero-3-phosphoglycerol (n-C16:0) => H+ + Diphosphate + AMP + Phosphatidylglycerol (dihexadecanoyl, n-C16:0)  (cytosol)
   Genes: (Lelliottia_amnigena_S37_bc37__testmultiplegenomes.RAST.CDS.5777 or Lelliottia_amnigena_S37_bc37__testmultiplegenomes.RAST.CDS.5778) or (Lelliottia_amnigena_S37_bc37__testmultiplegenomes.RAST.CDS.5778 or Lelliottia_amnigena_S37_bc37__testmultiplegenomes.RAST.CDS.5777)

188. Lysophospholipase L2 2 acylglycerophosphoglycerol n C16 0 (R_rxn08848), EC 3.1.1.5
   H2O + 2-Acyl-sn-glycero-3-phosphoglycerol (n-C16:0) <=> H+ + Hexadecanoate (n-C16:0) + Glycerophosphoglycerol  (cytosol)
   Genes: Lelliottia_amnigena_S37_bc37__testmultiplegenomes.RAST.CDS.1969 or Lelliottia_amnigena_S37_bc37__testmultiplegenomes.RAST.CDS.1970 or Lelliottia_amnigena_S37_bc37__testmultiplegenomes.RAST.CDS.1968

189. Lysophospholipase L1 2 acylglycerophosphoglycerol n C14 0 periplasm (R_rxn08811), EC 3.1.1.5
   H2O + 1-Acyl-sn-glycero-3-phosphoglycerol (n-C14:0) <=> H+ + Tetradecanoate (n-C14:0) + Glycerophosphoglycerol  (cytosol)
   Genes: Lelliottia_amnigena_S37_bc37__testmultiplegenomes.RAST.CDS.1968 or Lelliottia_amnigena_S37_bc37__testmultiplegenomes.RAST.CDS.1970 or Lelliottia_amnigena_S37_bc37__testmultiplegenomes.RAST.CDS.1969

190. Lysophospholipase L1 2 acylglycerophosphoglycerol n C14 1 periplasm (R_rxn08812), EC 3.1.1.5
   H2O + 1-Acyl-sn-glycero-3-phosphoglycerol (n-C14:1) <=> H+ + Tetradecenoate (n-C14:1) + Glycerophosphoglycerol  (cytosol)
   Genes: Lelliottia_amnigena_S37_bc37__testmultiplegenomes.RAST.CDS.1968 or Lelliottia_amnigena_S37_bc37__testmultiplegenomes.RAST.CDS.1970 or Lelliottia_amnigena_S37_bc37__testmultiplegenomes.RAST.CDS.1969

191. Lysophospholipase L1 2 acylglycerophosphoglycerol n C16 0 periplasm (R_rxn08813), EC 3.1.1.5
   H2O + 1-Acyl-sn-glycero-3-phosphoglycerol (n-C16:0) <=> H+ + Hexadecanoate (n-C16:0) + Glycerophosphoglycerol  (cytosol)
   Genes: Lelliottia_amnigena_S37_bc37__testmultiplegenomes.RAST.CDS.1968 or Lelliottia_amnigena_S37_bc37__testmultiplegenomes.RAST.CDS.1969 or Lelliottia_amnigena_S37_bc37__testmultiplegenomes.RAST.CDS.1970

192. Lysophospholipase L1 2 acylglycerophosphoglycerol n C16 1 periplasm (R_rxn08814), EC 3.1.1.5
   H2O + 1-Acyl-sn-glycero-3-phosphoglycerol (n-C16:1) <=> H+ + Hexadecenoate (n-C16:1) + Glycerophosphoglycerol  (cytosol)
   Genes: Lelliottia_amnigena_S37_bc37__testmultiplegenomes.RAST.CDS.1968 or Lelliottia_amnigena_S37_bc37__testmultiplegenomes.RAST.CDS.1970 or Lelliottia_amnigena_S37_bc37__testmultiplegenomes.RAST.CDS.1969

193. Lysophospholipase L1 2 acylglycerophosphoglycerol n C18 0 periplasm (R_rxn08815), EC 3.1.1.5
   H2O + 1-Acyl-sn-glycero-3-phosphoglycerol (n-C18:0) <=> H+ + Octadecanoate (n-C18:0) + Glycerophosphoglycerol  (cytosol)
   Genes: Lelliottia_amnigena_S37_bc37__testmultiplegenomes.RAST.CDS.1968 or Lelliottia_amnigena_S37_bc37__testmultiplegenomes.RAST.CDS.1970 or Lelliottia_amnigena_S37_bc37__testmultiplegenomes.RAST.CDS.1969

194. Lysophospholipase L1 2 acylglycerophosphoglycerol n C18 1 periplasm (R_rxn08816), EC 3.1.1.5
   H2O + 1-Acyl-sn-glycero-3-phosphoglycerol (n-C18:1) <=> H+ + Octadecenoate (n-C18:1) + Glycerophosphoglycerol  (cytosol)
   Genes: Lelliottia_amnigena_S37_bc37__testmultiplegenomes.RAST.CDS.1968 or Lelliottia_amnigena_S37_bc37__testmultiplegenomes.RAST.CDS.1969 or Lelliottia_amnigena_S37_bc37__testmultiplegenomes.RAST.CDS.1970

195. Lysophospholipase L2 2 acylglycerophosphoglycerol n C14 0 (R_rxn08846), EC 3.1.1.5
   H2O + 2-Acyl-sn-glycero-3-phosphoglycerol (n-C14:0) <=> H+ + Tetradecanoate (n-C14:0) + Glycerophosphoglycerol  (cytosol)
   Genes: Lelliottia_amnigena_S37_bc37__testmultiplegenomes.RAST.CDS.1970 or Lelliottia_amnigena_S37_bc37__testmultiplegenomes.RAST.CDS.1969 or Lelliottia_amnigena_S37_bc37__testmultiplegenomes.RAST.CDS.1968

196. Lysophospholipase L2 2 acylglycerophosphoglycerol n C16 1 (R_rxn08849), EC 3.1.1.5
   H2O + 2-Acyl-sn-glycero-3-phosphoglycerol (n-C16:1) <=> H+ + Hexadecenoate (n-C16:1) + Glycerophosphoglycerol  (cytosol)
   Genes: Lelliottia_amnigena_S37_bc37__testmultiplegenomes.RAST.CDS.1968 or Lelliottia_amnigena_S37_bc37__testmultiplegenomes.RAST.CDS.1969 or Lelliottia_amnigena_S37_bc37__testmultiplegenomes.RAST.CDS.1970

197. Lysophospholipase L2 2 acylglycerophosphoglycerol n C18 0 (R_rxn08850), EC 3.1.1.5
   H2O + 2-Acyl-sn-glycero-3-phosphoglycerol (n-C18:0) <=> H+ + Octadecanoate (n-C18:0) + Glycerophosphoglycerol  (cytosol)
   Genes: Lelliottia_amnigena_S37_bc37__testmultiplegenomes.RAST.CDS.1968 or Lelliottia_amnigena_S37_bc37__testmultiplegenomes.RAST.CDS.1969 or Lelliottia_amnigena_S37_bc37__testmultiplegenomes.RAST.CDS.1970

198. Lysophospholipase L2 2 acylglycerophosphoglycerol n C18 1 (R_rxn08851), EC 3.1.1.5
   H2O + 2-Acyl-sn-glycero-3-phosphoglycerol (n-C18:1) <=> H+ + Octadecenoate (n-C18:1) + Glycerophosphoglycerol  (cytosol)
   Genes: Lelliottia_amnigena_S37_bc37__testmultiplegenomes.RAST.CDS.1968 or Lelliottia_amnigena_S37_bc37__testmultiplegenomes.RAST.CDS.1969 or Lelliottia_amnigena_S37_bc37__testmultiplegenomes.RAST.CDS.1970

199. 2 acyl glycerophospho ethanolamine acyltransferase n C18 1 (R_rxn07952), EC 2.3.1.40
   ATP + Octadecenoate (n-C18:1) + 2-Acyl-sn-glycero-3-phosphoethanolamine (n-C18:1) => H+ + Diphosphate + AMP + Phosphatidylethanolamine (dioctadec-11-enoyl, n-C18:1)  (cytosol)
   Genes: (Lelliottia_amnigena_S37_bc37__testmultiplegenomes.RAST.CDS.5778 or Lelliottia_amnigena_S37_bc37__testmultiplegenomes.RAST.CDS.5777) or (Lelliottia_amnigena_S37_bc37__testmultiplegenomes.RAST.CDS.5778 or Lelliottia_amnigena_S37_bc37__testmultiplegenomes.RAST.CDS.5777)

200. 2 acyl glycerophospho glycerol acyltransferase n C18 1 (R_rxn07966), EC 2.3.1.40
   ATP + Octadecenoate (n-C18:1) + 2-Acyl-sn-glycero-3-phosphoglycerol (n-C18:1) => H+ + Diphosphate + AMP + Phosphatidylglycerol (dioctadec-11-enoyl, n-C18:1)  (cytosol)
   Genes: (Lelliottia_amnigena_S37_bc37__testmultiplegenomes.RAST.CDS.5778 or Lelliottia_amnigena_S37_bc37__testmultiplegenomes.RAST.CDS.5777) or (Lelliottia_amnigena_S37_bc37__testmultiplegenomes.RAST.CDS.5777 or Lelliottia_amnigena_S37_bc37__testmultiplegenomes.RAST.CDS.5778)

201. Lysophospholipase L2 2 acylglycerophosphoethanolamine n C18 1 (R_rxn08844), EC 3.1.1.5
   H2O + 2-Acyl-sn-glycero-3-phosphoethanolamine (n-C18:1) <=> H+ + Sn-Glycero-3-phosphoethanolamine + Octadecenoate (n-C18:1)  (cytosol)
   Genes: Lelliottia_amnigena_S37_bc37__testmultiplegenomes.RAST.CDS.1968 or Lelliottia_amnigena_S37_bc37__testmultiplegenomes.RAST.CDS.1970 or Lelliottia_amnigena_S37_bc37__testmultiplegenomes.RAST.CDS.1969

202. Lysophospholipase L1 2 acylglycerophosphoethanolamine n C14 0 periplasm (R_rxn08804), EC 3.1.1.5
   H2O + 1-Acyl-sn-glycero-3-phosphoethanolamine (n-C14:0) <=> H+ + Sn-Glycero-3-phosphoethanolamine + Tetradecanoate (n-C14:0)  (cytosol)
   Genes: Lelliottia_amnigena_S37_bc37__testmultiplegenomes.RAST.CDS.1969 or Lelliottia_amnigena_S37_bc37__testmultiplegenomes.RAST.CDS.1970 or Lelliottia_amnigena_S37_bc37__testmultiplegenomes.RAST.CDS.1968

203. Lysophospholipase L1 2 acylglycerophosphoethanolamine n C14 1 periplasm (R_rxn08805), EC 3.1.1.5
   H2O + 1-Acyl-sn-glycero-3-phosphoethanolamine (n-C14:1) <=> H+ + Sn-Glycero-3-phosphoethanolamine + Tetradecenoate (n-C14:1)  (cytosol)
   Genes: Lelliottia_amnigena_S37_bc37__testmultiplegenomes.RAST.CDS.1970 or Lelliottia_amnigena_S37_bc37__testmultiplegenomes.RAST.CDS.1969 or Lelliottia_amnigena_S37_bc37__testmultiplegenomes.RAST.CDS.1968

204. Lysophospholipase L1 2 acylglycerophosphoethanolamine n C16 0 periplasm (R_rxn08806), EC 3.1.1.5
   H2O + 1-Acyl-sn-glycero-3-phosphoethanolamine (n-C16:0) <=> H+ + Hexadecanoate (n-C16:0) + Sn-Glycero-3-phosphoethanolamine  (cytosol)
   Genes: Lelliottia_amnigena_S37_bc37__testmultiplegenomes.RAST.CDS.1968 or Lelliottia_amnigena_S37_bc37__testmultiplegenomes.RAST.CDS.1970 or Lelliottia_amnigena_S37_bc37__testmultiplegenomes.RAST.CDS.1969

205. Lysophospholipase L1 2 acylglycerophosphoethanolamine n C16 1 periplasm (R_rxn08807), EC 3.1.1.5
   H2O + 1-Acyl-sn-glycero-3-phosphoethanolamine (n-C16:1) <=> H+ + Sn-Glycero-3-phosphoethanolamine + Hexadecenoate (n-C16:1)  (cytosol)
   Genes: Lelliottia_amnigena_S37_bc37__testmultiplegenomes.RAST.CDS.1970 or Lelliottia_amnigena_S37_bc37__testmultiplegenomes.RAST.CDS.1969 or Lelliottia_amnigena_S37_bc37__testmultiplegenomes.RAST.CDS.1968

206. Lysophospholipase L2 2 acylglycerophosphoethanolamine n C14 0 (R_rxn08839), EC 3.1.1.5
   H2O + 2-Acyl-sn-glycero-3-phosphoethanolamine (n-C14:0) <=> H+ + Sn-Glycero-3-phosphoethanolamine + Tetradecanoate (n-C14:0)  (cytosol)
   Genes: Lelliottia_amnigena_S37_bc37__testmultiplegenomes.RAST.CDS.1968 or Lelliottia_amnigena_S37_bc37__testmultiplegenomes.RAST.CDS.1970 or Lelliottia_amnigena_S37_bc37__testmultiplegenomes.RAST.CDS.1969

207. Lysophospholipase L2 2 acylglycerophosphoethanolamine n C16 0 (R_rxn08841), EC 3.1.1.5
   H2O + 2-Acyl-sn-glycero-3-phosphoethanolamine (n-C16:0) <=> H+ + Hexadecanoate (n-C16:0) + Sn-Glycero-3-phosphoethanolamine  (cytosol)
   Genes: Lelliottia_amnigena_S37_bc37__testmultiplegenomes.RAST.CDS.1968 or Lelliottia_amnigena_S37_bc37__testmultiplegenomes.RAST.CDS.1970 or Lelliottia_amnigena_S37_bc37__testmultiplegenomes.RAST.CDS.1969

208. Lysophospholipase L2 2 acylglycerophosphoethanolamine n C16 1 (R_rxn08842), EC 3.1.1.5
   H2O + 2-Acyl-sn-glycero-3-phosphoethanolamine (n-C16:1) <=> H+ + Sn-Glycero-3-phosphoethanolamine + Hexadecenoate (n-C16:1)  (cytosol)
   Genes: Lelliottia_amnigena_S37_bc37__testmultiplegenomes.RAST.CDS.1969 or Lelliottia_amnigena_S37_bc37__testmultiplegenomes.RAST.CDS.1970 or Lelliottia_amnigena_S37_bc37__testmultiplegenomes.RAST.CDS.1968

209. Lysophospholipase L2 2 acylglycerophosphoethanolamine n C18 0 (R_rxn08843), EC 3.1.1.5
   H2O + 2-Acyl-sn-glycero-3-phosphoethanolamine (n-C18:0) <=> H+ + Sn-Glycero-3-phosphoethanolamine + Octadecanoate (n-C18:0)  (cytosol)
   Genes: Lelliottia_amnigena_S37_bc37__testmultiplegenomes.RAST.CDS.1970 or Lelliottia_amnigena_S37_bc37__testmultiplegenomes.RAST.CDS.1969 or Lelliottia_amnigena_S37_bc37__testmultiplegenomes.RAST.CDS.1968

210. 2 acyl glycerophospho ethanolamine acyltransferase n C18 0 (R_rxn07951), EC 2.3.1.40
   ATP + Octadecanoate (n-C18:0) + 2-Acyl-sn-glycero-3-phosphoethanolamine (n-C18:0) => H+ + Diphosphate + AMP + Phosphatidylethanolamine (dioctadecanoyl, n-C18:0)  (cytosol)
   Genes: (Lelliottia_amnigena_S37_bc37__testmultiplegenomes.RAST.CDS.5777 or Lelliottia_amnigena_S37_bc37__testmultiplegenomes.RAST.CDS.5778) or (Lelliottia_amnigena_S37_bc37__testmultiplegenomes.RAST.CDS.5778 or Lelliottia_amnigena_S37_bc37__testmultiplegenomes.RAST.CDS.5777)

211. 2 acyl glycerophospho glycerol acyltransferase n C18 0 (R_rxn07965), EC 2.3.1.40
   ATP + Octadecanoate (n-C18:0) + 2-Acyl-sn-glycero-3-phosphoglycerol (n-C18:0) => H+ + Diphosphate + AMP + Phosphatidylglycerol (dioctadecanoyl, n-C18:0)  (cytosol)
   Genes: (Lelliottia_amnigena_S37_bc37__testmultiplegenomes.RAST.CDS.5778 or Lelliottia_amnigena_S37_bc37__testmultiplegenomes.RAST.CDS.5777) or (Lelliottia_amnigena_S37_bc37__testmultiplegenomes.RAST.CDS.5778 or Lelliottia_amnigena_S37_bc37__testmultiplegenomes.RAST.CDS.5777)

212. stearoyl cardiolipin synthase (R_rxn10336)
   2 Phosphatidylglycerol (dioctadecanoyl, n-C18:0) => Glycerol + Cardiolipin (tetraoctadecanoyl, n-C18:0)  (cytosol)
   Genes: unknown gene

213. Phospholipase A1 phosphatidate n C18 0 periplasm (R_rxn09128), EC 3.1.1.32
   H2O + 1,2-dioctadecanoyl-sn-glycerol 3-phosphate <=> H+ + Octadecanoate (n-C18:0) + 2-octadecanoyl-sn-glycerol 3-phosphate  (cytosol)
   Genes: Lelliottia_amnigena_S37_bc37__testmultiplegenomes.RAST.CDS.1963

214. 2 acyl glycerophospho glycerol acyltransferase n C16 1 (R_rxn07964), EC 2.3.1.40
   ATP + Hexadecenoate (n-C16:1) + 2-Acyl-sn-glycero-3-phosphoglycerol (n-C16:1) => H+ + Diphosphate + AMP + Phosphatidylglycerol (dihexadec-9-enoyl, n-C16:1)  (cytosol)
   Genes: (Lelliottia_amnigena_S37_bc37__testmultiplegenomes.RAST.CDS.5778 or Lelliottia_amnigena_S37_bc37__testmultiplegenomes.RAST.CDS.5777) or (Lelliottia_amnigena_S37_bc37__testmultiplegenomes.RAST.CDS.5778 or Lelliottia_amnigena_S37_bc37__testmultiplegenomes.RAST.CDS.5777)

215. fatty acid CoA ligase hexadecenoate peroxisomal (R_rxn09450)
   ATP + CoA + Hexadecenoate (n-C16:1) => Diphosphate + AMP + Hexadecenoyl-CoA (n-C16:1CoA)  (cytosol)
   Genes: Lelliottia_amnigena_S37_bc37__testmultiplegenomes.RAST.CDS.4303 or Lelliottia_amnigena_S37_bc37__testmultiplegenomes.RAST.CDS.3197

216. 2 acyl glycerophospho ethanolamine acyltransferase n C16 0 (R_rxn07949), EC 2.3.1.40
   ATP + Hexadecanoate (n-C16:0) + 2-Acyl-sn-glycero-3-phosphoethanolamine (n-C16:0) => H+ + Diphosphate + AMP + Phosphatidylethanolamine (dihexadecanoyl, n-C16:0)  (cytosol)
   Genes: (Lelliottia_amnigena_S37_bc37__testmultiplegenomes.RAST.CDS.5777 or Lelliottia_amnigena_S37_bc37__testmultiplegenomes.RAST.CDS.5778) or (Lelliottia_amnigena_S37_bc37__testmultiplegenomes.RAST.CDS.5777 or Lelliottia_amnigena_S37_bc37__testmultiplegenomes.RAST.CDS.5778)

217. apolipoprotein N acyltransferase phosphatidylethanolamine periplasm (R_rxn08119)
   Phosphatidylethanolamine (dihexadecanoyl, n-C16:0) + alipp <=> H+ + 2-Acyl-sn-glycero-3-phosphoethanolamine (n-C16:0) + lipp  (cytosol)
   Genes: Lelliottia_amnigena_S37_bc37__testmultiplegenomes.RAST.CDS.6193

218. 2 acyl glycerophospho ethanolamine acyltransferase n C14 1 (R_rxn07948), EC 2.3.1.40
   ATP + Tetradecenoate (n-C14:1) + 2-Acyl-sn-glycero-3-phosphoethanolamine (n-C14:1) => H+ + Diphosphate + AMP + Phosphatidylethanolamine (ditetradec-7-enoyl, n-C14:1)  (cytosol)
   Genes: (Lelliottia_amnigena_S37_bc37__testmultiplegenomes.RAST.CDS.5777 or Lelliottia_amnigena_S37_bc37__testmultiplegenomes.RAST.CDS.5778) or (Lelliottia_amnigena_S37_bc37__testmultiplegenomes.RAST.CDS.5778 or Lelliottia_amnigena_S37_bc37__testmultiplegenomes.RAST.CDS.5777)

219. fatty acid CoA ligase octadecenoate (R_rxn09448)
   ATP + CoA + Octadecenoate (n-C18:1) => Diphosphate + AMP + Octadecenoyl-CoA (n-C18:1CoA)  (cytosol)
   Genes: Lelliottia_amnigena_S37_bc37__testmultiplegenomes.RAST.CDS.3197 or Lelliottia_amnigena_S37_bc37__testmultiplegenomes.RAST.CDS.4303

220. Phosphatidylglycerol synthase n C16 1 (R_rxn09112), EC 2.7.8.5
   Glycerol 3-phosphate + CDP-1,2-dihexadec-9-enoylglycerol <=> CMP + Phosphatidylglycerophosphate (dihexadec-9-enoyl, n-C16:1)  (cytosol)
   Genes: Lelliottia_amnigena_S37_bc37__testmultiplegenomes.RAST.CDS.4494 or Lelliottia_amnigena_S37_bc37__testmultiplegenomes.RAST.CDS.4495

221. phosphatidylglycerol phosphate phosphatase periplasm n C16 1 (R_rxn09105), EC 3.1.3.27
   H2O + Phosphatidylglycerophosphate (dihexadec-9-enoyl, n-C16:1) => H+ + Phosphate + Phosphatidylglycerol (dihexadec-9-enoyl, n-C16:1)  (cytosol)
   Genes: Lelliottia_amnigena_S37_bc37__testmultiplegenomes.RAST.CDS.4029

222. Phosphatidylglycerol synthase n C18 0 (R_rxn09113), EC 2.7.8.5
   Glycerol 3-phosphate + CDP-1,2-dioctadecanoylglycerol <=> CMP + Phosphatidylglycerophosphate (dioctadecanoyl, n-C18:0)  (cytosol)
   Genes: Lelliottia_amnigena_S37_bc37__testmultiplegenomes.RAST.CDS.4495 or Lelliottia_amnigena_S37_bc37__testmultiplegenomes.RAST.CDS.4494